Ubiquitin mediated proteolysis - Scylla paramamosain (green mud crab)
KEGG pathway sprm04120
Organism: Scylla paramamosain (green mud crab) (Eukaryotes > Animals > other Arthropods > Crustaceans)
Derived from the reference map by orthology, which does not show that the pathway is active here.
Only part of this genome's gene assignments is listed here.
Class: Genetic Information Processing > Folding, sorting and degradation

Protein ubiquitination plays an important role in eukaryotic cellular processes. It mainly functions as a signal for 26S proteasome dependent protein degradation. The addition of ubiquitin to proteins being degraded is performed by a reaction cascade consisting of three enzymes, named E1 (ubiquitin activating enzyme), E2 (ubiquitin conjugating enzyme), and E3 (ubiquitin ligase). Each E3 has specificity to its substrate, or proteins to be targeted by ubiquitination. Many E3s are discovered in eukaryotes and they are classified into four types: HECT type, U-box type, single RING-finger type, and multi-subunit RING-finger type. Multi-subunit RING-finger E3s are exemplified by cullin-Rbx E3s and APC/C. They consist of a RING-finger-containing subunit (RBX1 or RBX2) that functions to bind E2s, a scaffold-like cullin molecule, adaptor proteins, and a target recognizing subunit that binds substrates.

## Genes
  135104165: ubiquitin-conjugating enzyme E2 R [K02207; EC 2.3.2.23]
  RpL40 (135108484): ubiquitin-large subunit ribosomal protein L40e [K02927]
  RpS27A (135112570): ubiquitin-small subunit ribosomal protein S27Ae [K02977]
  135110372: S-phase kinase-associated protein 1 [K03094]
  135092485: TNF receptor-associated factor 6 [K03175; EC 2.3.2.27]
  Uba1 (135091135): ubiquitin-activating enzyme E1 [K03178; EC 6.2.1.45]
  Cul1 (135092276): cullin 1 [K03347]
  shtd (135111052): anaphase-promoting complex subunit 1 [K03348]
  morula (135091884): anaphase-promoting complex subunit 2 [K03349]
  Cdc27 (135094827): anaphase-promoting complex subunit 3 [K03350]
  ida (135114769): anaphase-promoting complex subunit 5 [K03352]
  Cdc16 (135092073): anaphase-promoting complex subunit 6 [K03353]
  APC7 (135112180): anaphase-promoting complex subunit 7 [K03354]
  135113058: anaphase-promoting complex subunit 8 [K03355]
  APC10 (135091272): anaphase-promoting complex subunit 10 [K03357]
  slmb (135099882): F-box and WD-40 domain protein 1/11 [K03362]
  fzy (135094578): cell division cycle 20, cofactor of APC complex [K03363]
  fzr (135089132): cell division cycle 20-like protein 1, cofactor of APC complex [K03364]
  Roc1a (135110274): E3 ubiquitin-protein ligase RBX1 [K03868; EC 2.3.2.32]
  Cul3 (135105625): cullin 3 [K03869]
  galla-2 (135115338): von Hippel-Lindau disease tumor supressor [K03871]
  EloC (135110498): elongin-C [K03872]
  EloB (135101403): elongin-B [K03873]
  135089655: F-box and leucine-rich repeat protein 1 (S-phase kinase-associated protein 2) [K03875]
  135088673: E3 ubiquitin-protein ligase sina-like [K04506; EC 2.3.2.27]
  Ubc10 (135094660): ubiquitin-conjugating enzyme E2 L3 [K04552; EC 2.3.2.23]
  135104305: ubiquitin-conjugating enzyme E2 J2 [K04554; EC 2.3.2.23]
  park (135100492): parkin [K04556; EC 2.3.2.31]
  Ubc4 (135100862): ubiquitin-conjugating enzyme (huntingtin interacting protein 2) [K04649; EC 2.3.2.23]
  Cbl (135093218): E3 ubiquitin-protein ligase CBL [K04707; EC 2.3.2.27]
  vih (135110549): ubiquitin-conjugating enzyme E2 C [K06688; EC 2.3.2.23]
  eff (135107851): ubiquitin-conjugating enzyme E2 D [K06689; EC 2.3.2.23]
  135106610: ubiquitin B/C [K08770]
  STUB1 (135104269): STIP1 homology and U-box containing protein 1 [K09561; EC 2.3.2.27]
  135110648: E3 ubiquitin-protein ligase RFWD2 [K10143; EC 2.3.2.27]
  Rchy1 (135109065): RING finger and CHY zinc finger domain-containing protein 1 [K10144; EC 2.3.2.27]
  abo (135104441): de-etiolated-1 [K10571]
  Ube2g1 (135106356): ubiquitin-conjugating enzyme E2 G1 [K10575; EC 2.3.2.23]
  UbcE2H (135106558): ubiquitin-conjugating enzyme E2 H [K10576; EC 2.3.2.23]
  lwr (135114866): ubiquitin-conjugating enzyme E2 I [K10577]
  UbcE2M (135105718): ubiquitin-conjugating enzyme E2 M [K10579; EC 2.3.2.34]
  ben (135111148): ubiquitin-conjugating enzyme E2 N [K10580; EC 2.3.2.23]
  Ube3a (135111645): ubiquitin-protein ligase E3 A [K10587; EC 2.3.2.26]
  135106336: ubiquitin-protein ligase E3 B [K10588; EC 2.3.2.26]
  135103374: ubiquitin-protein ligase E3 C [K10589; EC 2.3.2.26]
  ctrip (135095377): E3 ubiquitin-protein ligase TRIP12 [K10590; EC 2.3.2.26]
  Nedd4 (135089360): E3 ubiquitin-protein ligase NEDD4 [K10591; EC 2.3.2.26]
  hyd (135106341): E3 ubiquitin-protein ligase EDD1 [K10593; EC 2.3.2.26]
  HERC2 (135097465): E3 ubiquitin-protein ligase HERC2 [K10595; EC 2.3.2.26]
  Ube4B (135113351): ubiquitin conjugation factor E4 B [K10597; EC 2.3.2.27]
  Prp19 (135091847): pre-mRNA-processing factor 19 [K10599; EC 2.3.2.27]
  sip3 (135102472): E3 ubiquitin-protein ligase synoviolin [K10601; EC 2.3.2.27]
  135094903: E3 ubiquitin-protein ligase FANCL [K10606; EC 2.3.2.27]
  135089337: tripartite motif-containing protein 37 [K10608; EC 2.3.2.27]
  Cul4 (135107065): cullin 4 [K10609]
  pic (135114001): DNA damage-binding protein 1 [K10610]
  Cul5 (135094976): cullin 5 [K10612]
  Uba3 (135115407): NEDD8-activating enzyme E1 [K10686; EC 6.2.1.64]
  135090129: baculoviral IAP repeat-containing protein 2/3 [K16060]
  135105857: ubiquitin-conjugating enzyme E2 E [K20217; EC 2.3.2.23]
